Target: Mcemp1
Organism: Mus musculus (translated from human by orthology)
Evidence: text mining, prediction, high-throughput screens or automatic expansion of pathway diagrams; not curated as such by hand
Identifier: Q9D8U6
Protein name: Mast cell-expressed membrane protein 1

Text-mined or predicted regulation:
Transcription factors without a cited paper, each regulates transcription of Mcemp1: Ctcf, Egr1, Ets1, Foxa1 [PAZAR, DoRothEA confidence D]